MapMan bin: Solute transport > porins > voltage-gated anion channel (VDAC)
Species: Ceratophyllum demersum
Database: MapMan bin assignment (PLAZA 5.0)
Identifier: 24.4.1
Parent bin: Solute transport > porins

Genes assigned to this bin (5):
CDE02G3120, CDE04G2139, CDE04G0167, CDE07G0484, CDE02G2981
